Organism: Mus musculus (translated from human by orthology)

Regulation collected from pathway and interaction resources:
1. Atm (Serine-protein kinase ATM) acts on [this gene product] [SPIKE; PMID 17525332]
2. Ar (Androgen receptor) regulates transcription of [this gene product] [HTRIdb; PMID 20610535]
3. E2f4 (Transcription factor E2F4) regulates transcription of [this gene product] [HTRIdb; PMID 17531812]
4. Binding partners, no direction known: Copg1 [HINT, HPRD, Lit-BM-17; PMID 11056392, 18356299, 33961781, 35271311, 8858162, 9482852, 9751720]; Copg2 [HINT, HPRD; PMID 11056392, 33961781, 35271311]

Target: Copz1
Identifier: P61924
Protein name: Coatomer subunit zeta-1